One subsystem of EMBL GEMs Mycobacterium thermoresistibile ATCC 19527, a genome-scale metabolic model of Mycobacterium thermoresistibile ATCC 19527: 62 reactions and 48 genes.
The model file names no subsystems; reactions are grouped by the subsystem or pathway that their identifiers have in BiGG, VMH, KEGG or MetaCyc, so a group may be only a fragment of its pathway.

- (R)-3-Hydroxytetradecanoyl-[acyl-carrier protein] → H2O + Trans-Tetradec-2-enoyl-[acyl-carrier protein] in the cytosol. 3-hydroxyacyl-[acyl-carrier-protein] dehydratase (n-C14:0) (EC 4.2.1.59), no gene assigned.
- H+ + NADH + Trans-Tetradec-2-enoyl-[acyl-carrier protein] → Myristoyl-ACP (n-C14:0ACP) + NAD+ in the cytosol. Enoyl-[acyl-carrier-protein] reductase (NADH) (n-C14:0) (EC 2.3.1.-), encoded by WP_003925340.1.
- 2 D-Alanine + ATP ⇌ ADP + D-Alanyl-D-alanine + H+ + Phosphate in the cytosol. D-alanine-D-alanine ligase (reversible) (EC 6.3.2.4), encoded by WP_003927761.1.
- D-Alanyl-D-alanine + ATP + UDP-N-acetylmuramoyl-L-alanyl-D-gamma-glutamyl-meso-2,6-diaminopimelate → ADP + H+ + Phosphate + UDP-N-acetylmuramoyl-L-alanyl-D-glutamyl-meso-2,6-diaminopimeloyl-D-alanyl-D-alanine in the cytosol. UDP-N-acetylmuramoyl-L-alanyl-D-glutamyl-meso-2,6-diaminopimeloyl-D-alanyl-D-alanine synthetase (EC 6.3.2.10), encoded by WP_003927672.1.
- Undecaprenyl phosphate + UDP-N-acetylmuramoyl-L-alanyl-D-glutamyl-meso-2,6-diaminopimeloyl-D-alanyl-D-alanine → Undecaprenyl-diphospho-N-acetylmuramoyl-L-alanyl-D-glutamyl-meso-2,6-diaminopimeloyl-D-alanyl-D-alanine + UMP in the cytosol. Phospho-N-acetylmuramoyl-pentapeptide-transferase (meso-2,6-diaminopimelate) (EC 2.7.8.13), encoded by WP_003927673.1.
- UDP-N-acetyl-D-glucosamine + Undecaprenyl-diphospho-N-acetylmuramoyl-L-alanyl-D-glutamyl-meso-2,6-diaminopimeloyl-D-alanyl-D-alanine → H+ + Undecaprenyl-diphospho-N-acetylmuramoyl-(N-acetylglucosamine)-L-ala-D-glu-meso-2,6-diaminopimeloyl-D-ala-D-ala + UDP in the cytosol. UDP-N-acetylglucosamine-N-acetylmuramyl-(pentapeptide)pyrophosphoryl-undecaprenol N-acetylglucosamine transferase (EC 2.4.1.227), encoded by WP_003927676.1.
- Undecaprenyl-diphospho-N-acetylmuramoyl-(N-acetylglucosamine)-L-ala-D-glu-meso-2,6-diaminopimeloyl-D-ala-D-ala [cytosol] ⇌ Undecaprenyl-diphospho-N-acetylmuramoyl-(N-acetylglucosamine)-L-ala-D-glu-meso-2,6-diaminopimeloyl-D-ala-D-ala [extracellular space]. PBP substrate translocator, encoded by WP_003927466.1.
- Ethanolamine → Acetaldehyde + Ammonium in the cytosol. Ethanolamine ammonia-lyase (EC 4.3.1.7), no gene assigned.
- ATP [cytosol] + CoA [cytosol] + Decanoate (n-C10:0) [periplasm] + H+ [periplasm] → AMP [cytosol] + Decanoyl-CoA (n-C10:0CoA) [cytosol] + H+ [cytosol] + Diphosphate [cytosol]. Fatty-acid-CoA ligase (decanoate transport via vectoral Co-A coupling), encoded by WP_003923913.1 or WP_003924051.1 or WP_003925786.1 or WP_003927040.1 or WP_003927042.1 or WP_003927898.1 or WP_040546250.1 or WP_040547082.1 or WP_050811876.1 or WP_085975153.1.
- ATP [cytosol] + CoA [cytosol] + Dodecanoate (n-C12:0) [periplasm] + H+ [periplasm] → AMP [cytosol] + Dodecanoyl-CoA (n-C12:0CoA) [cytosol] + H+ [cytosol] + Diphosphate [cytosol]. Fatty-acid-CoA ligase (dodecanoate transport via vectoral Co-A coupling), encoded by WP_003923913.1 or WP_003924051.1 or WP_003925786.1 or WP_003927040.1 or WP_003927042.1 or WP_003927898.1 or WP_040546250.1 or WP_040547082.1 or WP_050811876.1 or WP_085975153.1.
- Dodecanoyl-CoA (n-C12:0CoA) + H2O → CoA + Dodecanoate (n-C12:0) + H+ in the cytosol. Fatty-acid-CoA thioesterase (dodecanoate) (EC 3.1.2.2), encoded by WP_003927361.1.
- ATP [cytosol] + CoA [cytosol] + H+ [periplasm] + Tetradecanoate (n-C14:0) [periplasm] → AMP [cytosol] + H+ [cytosol] + Diphosphate [cytosol] + Tetradecanoyl-CoA (n-C14:0CoA) [cytosol]. Fatty-acid-CoA ligase (tetradecanoate transport via vectoral Co-A coupling), encoded by WP_003923913.1 or WP_003924051.1 or WP_003925786.1 or WP_003927040.1 or WP_003927042.1 or WP_003927898.1 or WP_040546250.1 or WP_040547082.1 or WP_050811876.1 or WP_085975153.1.
- H2O + Tetradecanoyl-CoA (n-C14:0CoA) → CoA + H+ + Tetradecanoate (n-C14:0) in the cytosol. Fatty-acid-CoA thioesterase (tetradecanoate) (EC 3.1.2.2), encoded by WP_003923868.1 or WP_003927361.1.
- ATP [cytosol] + CoA [cytosol] + H+ [periplasm] + Tetradecenoate (n-C14:1) [periplasm] → AMP [cytosol] + H+ [cytosol] + Diphosphate [cytosol] + Tetradecenoyl-CoA (n-C14:1CoA) [cytosol]. Fatty-acid-CoA ligase (tetradecenoate transport via vectoral Co-A coupling), encoded by WP_003923913.1 or WP_003924051.1 or WP_003925786.1 or WP_003927040.1 or WP_003927042.1 or WP_003927898.1 or WP_040546250.1 or WP_040547082.1 or WP_050811876.1 or WP_085975153.1.
- H2O + Tetradecenoyl-CoA (n-C14:1CoA) → CoA + H+ + Tetradecenoate (n-C14:1) in the cytosol. Fatty-acid-CoA thioesterase (tetradecenoate), encoded by WP_003927361.1.
- ATP [cytosol] + CoA [cytosol] + H+ [periplasm] + Hexadecanoate (n-C16:0) [periplasm] → AMP [cytosol] + H+ [cytosol] + Palmitoyl-CoA (n-C16:0CoA) [cytosol] + Diphosphate [cytosol]. Fatty-acid-CoA ligase (hexadecanoate transport via vectoral Co-A coupling), encoded by WP_003923913.1 or WP_003924051.1 or WP_003925786.1 or WP_003927040.1 or WP_003927042.1 or WP_003927898.1 or WP_040546250.1 or WP_040547082.1 or WP_050811876.1 or WP_085975153.1.
- H2O + Palmitoyl-CoA (n-C16:0CoA) → CoA + H+ + Hexadecanoate (n-C16:0) in the cytosol. Fatty-acid-CoA thioesterase (hexadecanoate) (EC 3.1.2.22), encoded by WP_003923868.1 or WP_003927361.1.
- Acyl carrier protein + ATP + Hexadecanoate (n-C16:0) → AMP + Palmitoyl-ACP (n-C16:0ACP) + Diphosphate in the cytosol. Acyl-[acyl-carrier-protein] synthetase  (n-C16:0) (EC 6.2.1.20), no gene assigned.
- H+ + Malonyl-[acyl-carrier protein] + Palmitoyl-ACP (n-C16:0ACP) → 3-Oxooctadecanoyl-[acyl-carrier protein] + Acyl carrier protein + CO2 in the cytosol. 3-oxoacyl-[acyl-carrier-protein] synthase (n-C18:0) (EC 2.3.1.41), no gene assigned.
- 3-Oxooctadecanoyl-[acyl-carrier protein] + H+ + NADPH ⇌ (R)-3-Hydroxyoctadecanoyl-[acyl-carrier protein] + NADP+ in the cytosol. 3-oxoacyl-[acyl-carrier-protein] reductase (n-C18:0) (EC 1.1.1.100), encoded by WP_003923617.1 or WP_003924441.1 or WP_003925749.1 or WP_003926135.1 or WP_003926973.1 or WP_003927065.1 or WP_040547390.1 or WP_050811990.1.
- (R)-3-Hydroxyoctadecanoyl-[acyl-carrier protein] → H2O + Trans-octadec-2-enoyl-[acyl-carrier protein] in the cytosol. 3-hydroxyacyl-[acyl-carrier-protein] dehydratase (n-C18:0) (EC 4.2.1.61), no gene assigned.
- H+ + NADH + Trans-octadec-2-enoyl-[acyl-carrier protein] → NAD+ + Octadecanoyl-ACP (n-C18:0ACP) in the cytosol. Enoyl-[acyl-carrier-protein] reductase (NADH) (n-C18:0) (EC 1.3.1.9), encoded by WP_003925340.1.
- Acyl carrier protein + ATP + Octadecanoate (n-C18:0) → AMP + Octadecanoyl-ACP (n-C18:0ACP) + Diphosphate in the cytosol. Acyl-[acyl-carrier-protein] synthetase  (n-C18:0) (EC 6.2.1.20), no gene assigned.
- ATP [cytosol] + CoA [cytosol] + H+ [periplasm] + Hexadecenoate (n-C16:1) [periplasm] → AMP [cytosol] + H+ [cytosol] + Hexadecenoyl-CoA (n-C16:1CoA) [cytosol] + Diphosphate [cytosol]. Fatty-acid-CoA ligase (hexadecenoate transport via vectoral Co-A coupling), encoded by WP_003923913.1 or WP_003924051.1 or WP_003925786.1 or WP_003927040.1 or WP_003927042.1 or WP_003927898.1 or WP_040546250.1 or WP_040547082.1 or WP_050811876.1 or WP_085975153.1.
- H2O + Hexadecenoyl-CoA (n-C16:1CoA) → CoA + H+ + Hexadecenoate (n-C16:1) in the cytosol. Fatty-acid-CoA thioesterase (hexadecenoate), encoded by WP_003927361.1.
- ATP [cytosol] + CoA [cytosol] + H+ [periplasm] + Octadecanoate (n-C18:0) [periplasm] → AMP [cytosol] + H+ [cytosol] + Diphosphate [cytosol] + Stearoyl-CoA (n-C18:0CoA) [cytosol]. Fatty-acid-CoA ligase (octadecanoate transport via vectoral Co-A coupling), encoded by WP_003923913.1 or WP_003924051.1 or WP_003925786.1 or WP_003927040.1 or WP_003927042.1 or WP_003927898.1 or WP_040546250.1 or WP_040547082.1 or WP_050811876.1 or WP_085975153.1.
- H2O + Stearoyl-CoA (n-C18:0CoA) → CoA + H+ + Octadecanoate (n-C18:0) in the cytosol. Fatty-acid-CoA thioesterase (octadecanoate) (EC 3.1.2.2), encoded by WP_003923868.1 or WP_003927361.1.
- ATP [cytosol] + CoA [cytosol] + H+ [periplasm] + Octadecenoate (n-C18:1) [periplasm] → AMP [cytosol] + H+ [cytosol] + Octadecenoyl-CoA (n-C18:1CoA) [cytosol] + Diphosphate [cytosol]. Fatty-acid-CoA ligase (octadecenoate transport via vectoral Co-A coupling), encoded by WP_003923913.1 or WP_003924051.1 or WP_003925786.1 or WP_003927040.1 or WP_003927042.1 or WP_003927898.1 or WP_040546250.1 or WP_040547082.1 or WP_050811876.1 or WP_085975153.1.
- H2O + Octadecenoyl-CoA (n-C18:1CoA) → CoA + H+ + Octadecenoate (n-C18:1) in the cytosol. Fatty-acid-CoA thioesterase (octadecenoate), encoded by WP_003927361.1.
- ATP [cytosol] + CoA [cytosol] + H+ [periplasm] + Hexanoate (n-C6:0) [periplasm] → AMP [cytosol] + H+ [cytosol] + Hexanoyl-CoA (n-C6:0CoA) [cytosol] + Diphosphate [cytosol]. Fatty-acid-CoA ligase (hexanoate transport via vectoral Co-A coupling), encoded by WP_003923913.1 or WP_003924051.1 or WP_003925786.1 or WP_003927040.1 or WP_003927042.1 or WP_003927898.1 or WP_040546250.1 or WP_040547082.1 or WP_050811876.1 or WP_085975153.1.
- H2O + Hexanoyl-CoA (n-C6:0CoA) → CoA + H+ + Hexanoate (n-C6:0) in the cytosol. Fatty-acid-CoA thioesterase (hexanoate), encoded by WP_003927361.1.
- ATP [cytosol] + CoA [cytosol] + H+ [periplasm] + Octanoate (n-C8:0) [periplasm] → AMP [cytosol] + H+ [cytosol] + Octanoyl-CoA (n-C8:0CoA) [cytosol] + Diphosphate [cytosol]. Fatty-acid-CoA ligase (octanoate transport via vectoral Co-A coupling), encoded by WP_003923913.1 or WP_003924051.1 or WP_003925786.1 or WP_003927040.1 or WP_003927042.1 or WP_003927898.1 or WP_040546250.1 or WP_040547082.1 or WP_050811876.1 or WP_085975153.1.
- H2O + Octanoyl-CoA (n-C8:0CoA) → CoA + H+ + Octanoate (n-C8:0) in the cytosol. Fatty-acid-CoA thioesterase (octanoate), encoded by WP_003927361.1.
- Acetyl-CoA + D-Glucosamine 1-phosphate → N-Acetyl-D-glucosamine 1-phosphate + CoA + H+ in the cytosol. Glucosamine-1-phosphate N-acetyltransferase (EC 2.3.1.157), encoded by WP_081475421.1.
- N-Acetyl-D-glucosamine 1-phosphate + H+ + UTP → Diphosphate + UDP-N-acetyl-D-glucosamine in the cytosol. UDP-N-acetylglucosamine diphosphorylase (EC 2.7.7.23), encoded by WP_081475421.1.
- Phosphoenolpyruvate + UDP-N-acetyl-D-glucosamine → Phosphate + UDP-N-acetyl-3-O-(1-carboxyvinyl)-D-glucosamine in the cytosol. UDP-N-acetylglucosamine 1-carboxyvinyltransferase (EC 2.5.1.7), encoded by WP_003925495.1.
- H+ + NADPH + UDP-N-acetyl-3-O-(1-carboxyvinyl)-D-glucosamine → NADP+ + UDP-N-acetylmuramate in the cytosol. UDP-N-acetylenolpyruvoylglucosamine reductase (EC 1.3.1.98), encoded by WP_040547241.1.
- L-Alanine + ATP + UDP-N-acetylmuramate → ADP + H+ + Phosphate + UDP-N-acetylmuramoyl-L-alanine in the cytosol. UDP-N-acetylmuramoyl-L-alanine synthetase (EC 6.3.2.8), encoded by WP_003927677.1.
- ATP + D-Glutamate + UDP-N-acetylmuramoyl-L-alanine → ADP + H+ + Phosphate + UDP-N-acetylmuramoyl-L-alanyl-D-glutamate in the cytosol. UDP-N-acetylmuramoyl-L-alanyl-D-glutamate synthetase (EC 6.3.2.9), encoded by WP_003927674.1.
- Meso-2,6-Diaminoheptanedioate + ATP + UDP-N-acetylmuramoyl-L-alanyl-D-glutamate → ADP + H+ + Phosphate + UDP-N-acetylmuramoyl-L-alanyl-D-gamma-glutamyl-meso-2,6-diaminopimelate in the cytosol. UDP-N-acetylmuramoyl-L-alanyl-D-glutamyl-meso-2,6-diaminopimelate synthetase (EC 6.3.2.13), encoded by WP_003925262.1 or WP_003927671.1.
- CTP + D-Glucose 1-phosphate + H+ ⇌ Diphosphate + CDP-glucose in the cytosol. Alpha-D-glucose cytidylyltransferase (EC 2.7.7.33), no gene assigned.
- CDP-glucose → H2O + CDP-4-dehydro-6-deoxy-D-glucose in the cytosol. CDP glucose 4 6 dehydratase (EC 4.2.1.45), no gene assigned.
- H+ + NADH + CDP-4-dehydro-6-deoxy-D-glucose → H2O + NAD+ + CDP-4-dehydro-3-6-dideoxy-D-glucose in the cytosol. CDP 4 dehydro 6 deoxyglucose reductase, no gene assigned.
- H+ + NADH + CDP-4-dehydro-3-6-dideoxy-D-glucose → NAD+ + CDP-abequose in the cytosol. CDP abequose synthase, no gene assigned.
- CDP-abequose + Undecaprenyl diphosphate galactose-rhamnose-mannose → CDP + H+ + Undecaprenyl diphosphate galactose-rhamnose-mannose-abequose in the cytosol. Abequosyl transferase, no gene assigned.
- Acetyl-CoA + Undecaprenyl diphosphate galactose-rhamnose-mannose-abequose → CoA + Undecaprenyl diphosphate galactose-rhamnose-mannose-abequose-acetyl in the cytosol. O-antigen Acetyl-Transferase, no gene assigned.
- DTTP + D-Glucose 1-phosphate + H+ → DTDPglucose + Diphosphate in the cytosol. Glucose-1-phosphate thymidylyltransferase (EC 2.7.7.24), encoded by WP_003925537.1.
- DTDPglucose → DTDP-4-dehydro-6-deoxy-D-glucose + H2O in the cytosol. DTDPglucose 4,6-dehydratase (EC 4.2.1.46), encoded by WP_003925311.1 or WP_003925925.1 or WP_003927241.1 or WP_003927822.1.
- DTDP-4-dehydro-6-deoxy-D-glucose → DTDP-4-dehydro-6-deoxy-L-mannose in the cytosol. DTDP-4-dehydrorhamnose 3,5-epimerase (EC 5.1.3.13), encoded by WP_003925924.1.
- DTDP-4-dehydro-6-deoxy-L-mannose + H+ + NADPH → DTDP-L-rhamnose + NADP+ in the cytosol. DTDP-4-dehydrorhamnose reductase (EC 1.1.1.133), encoded by WP_003928000.1.
- DTDP-L-rhamnose + Undecaprenyl diphosphate galactose → DTDP + H+ + Undecaprenyl diphosphate galactose-rhamnose in the cytosol. Rhamnosyl transferase, no gene assigned.
- GDP-D-mannose + Undecaprenyl diphosphate galactose-rhamnose → GDP + H+ + Undecaprenyl diphosphate galactose-rhamnose-mannose in the cytosol. Mannosyl transferase, no gene assigned.
- D-Glucose 1-phosphate + H+ + UTP → Diphosphate + UDPglucose in the cytosol. UTP-glucose-1-phosphate uridylyltransferase (irreversible) (EC 2.7.7.9), encoded by WP_003924126.1.
- H2O + 2 NAD+ + UDPglucose → 3 H+ + 2 NADH + UDP-D-glucuronate in the cytosol. UDPglucose 6-dehydrogenase (EC 1.1.1.22), encoded by WP_003927667.1.
- D-Fructose 6-phosphate + L-Glutamine → D-Glucosamine 6-phosphate + L-Glutamate in the cytosol. Glutamine-fructose-6-phosphate transaminase (EC 2.6.1.16), encoded by WP_003928041.1.
- D-Glucosamine 1-phosphate ⇌ D-Glucosamine 6-phosphate in the cytosol. Phosphoglucosamine mutase (EC 5.4.2.10), no gene assigned.
- D-Glutamate ⇌ L-Glutamate in the cytosol. Glutamate racemase (EC 5.1.1.3), encoded by WP_003926084.1.
- H2O + 1D-myo-Inositol 1-phosphate → Myo-Inositol + Phosphate in the cytosol. Myo-inositol 1-phosphatase (EC 3.1.3.25), encoded by WP_003923882.1 or WP_003926776.1.
- H2O + Undecaprenyl diphosphate → H+ + Phosphate + Undecaprenyl phosphate in the cytosol. Undecaprenyl-diphosphatase, encoded by WP_003927696.1.
- 2 H+ + Undecaprenyl phosphate + UDPgalactose → UMP + Undecaprenyl diphosphate galactose in the cytosol. Undecaprenol-phosphate galactosephosphotransferase, no gene assigned.
- GDP-D-mannose + H2O → GMP + 2 H+ + D-Mannose 1-phosphate in the cytosol. GDP-mannose phyrophosphatase (EC 3.6.1.21), no gene assigned.
- GDP + H+ + D-Mannose 1-phosphate → GDP-D-mannose + Phosphate in the cytosol. Mannose-1-phosphate guanylyltransferase (GDP) (EC 2.7.7.22), encoded by WP_003927998.1.

Genes: WP_003923617.1, WP_003924441.1, WP_003925749.1, WP_003926135.1, WP_003926973.1, WP_003927065.1, WP_040547390.1, WP_050811990.1, WP_003927761.1, WP_003925340.1, WP_003927361.1, WP_003923868.1, WP_003923913.1, WP_003924051.1, WP_003925786.1, WP_003927040.1, WP_003927042.1, WP_003927898.1, WP_040546250.1, WP_040547082.1, WP_050811876.1, WP_085975153.1, WP_081475421.1, WP_003925537.1, WP_003924126.1, WP_003928041.1, WP_003926084.1, WP_003927998.1, WP_003923882.1, WP_003926776.1, WP_003927673.1, WP_003925924.1, WP_003928000.1, WP_003925311.1, WP_003925925.1, WP_003927241.1, WP_003927822.1, WP_003925262.1, WP_003927671.1, WP_003927466.1, WP_003925495.1, WP_003927676.1, WP_003927674.1, WP_003927677.1, WP_040547241.1, WP_003927696.1, WP_003927667.1, WP_003927672.1

Subsystem: Cell Envelope Biosynthesis